Organism: Paecilomyces variotii. Proteins placed by automatic annotation (unreviewed entries).

Member: enoyl-CoA hydratase 2 (EC 4.2.1.119); (3R)-hydroxyacyl-CoA dehydrogenase (EC 1.1.1.n12). Genes: C8Q69DRAFT_409210 (A0A443HIE9)
  a (3R)-3-hydroxyacyl-CoA = a (2E)-enoyl-CoA + H2O [RHEA:26526]
  a (3R)-3-hydroxyacyl-CoA + NAD(+) = a 3-oxoacyl-CoA + NADH + H(+) [RHEA:32711]
Other members. Genes: C8Q69DRAFT_145565 (A0A443I0T6)

Pathway: fatty acid beta-oxidation (lipid metabolism) in Paecilomyces variotii.
